One subsystem of EMBL GEMs Afifella pfennigii DSM 17143, a genome-scale metabolic model of Afifella pfennigii DSM 17143: 11 reactions and 11 genes.
The model file names no subsystems; reactions are grouped by the subsystem or pathway that their identifiers have in BiGG, VMH, KEGG or MetaCyc, so a group may be only a fragment of its pathway.

- 6-Phospho-D-gluconate → 2-Dehydro-3-deoxy-D-gluconate 6-phosphate + H2O in the cytosol. 6-phosphogluconate dehydratase (EC 4.2.1.12), encoded by WP_026379460.1 or WP_084175128.1.
- 2-Dehydro-3-deoxy-D-gluconate 6-phosphate → Glyceraldehyde 3-phosphate + Pyruvate in the cytosol. 2-dehydro-3-deoxy-phosphogluconate aldolase (EC 4.1.2.55), encoded by WP_026381690.1.
- Glyceraldehyde 3-phosphate + Sedoheptulose 7-phosphate ⇌ D-Erythrose 4-phosphate + D-Fructose 6-phosphate in the cytosol. Transaldolase (EC 2.2.1.2), encoded by WP_026381668.1.
- Sedoheptulose 1,7-bisphosphate ⇌ Dihydroxyacetone phosphate + D-Erythrose 4-phosphate in the cytosol. Sedoheptulose 1,7-bisphosphate D-glyceraldehyde-3-phosphate-lyase (EC 4.1.2.13), encoded by WP_026380469.1.
- D-Erythrose 4-phosphate + D-Xylulose 5-phosphate ⇌ D-Fructose 6-phosphate + Glyceraldehyde 3-phosphate in the cytosol. Transketolase (EC 2.2.1.1), encoded by WP_026381400.1 or WP_051630930.1.
- Alpha-D-Ribose 5-phosphate + D-Xylulose 5-phosphate ⇌ Glyceraldehyde 3-phosphate + Sedoheptulose 7-phosphate in the cytosol. Transketolase (EC 2.2.1.1), encoded by WP_026381400.1 or WP_051630930.1.
- NADP+ + Beta D glucose 6 phosphate → 6-phospho-D-glucono-1,5-lactone + H+ + NADPH in the cytosol. Beta-D-Glucose-6-phosphate NADP+ 1-oxoreductase (EC 1.1.1.49), encoded by WP_026381692.1.
- D-Glucose 6-phosphate + NADP+ ⇌ 6-phospho-D-glucono-1,5-lactone + H+ + NADPH in the cytosol. Glucose 6-phosphate dehydrogenase (EC 1.1.1.49), encoded by WP_026381692.1.
- 6-Phospho-D-gluconate + NADP+ → CO2 + NADPH + D-Ribulose 5-phosphate in the cytosol. Phosphogluconate dehydrogenase (EC 1.1.1.44), encoded by WP_026380975.1.
- D-Ribulose 5-phosphate ⇌ D-Xylulose 5-phosphate in the cytosol. Ribulose 5-phosphate 3-epimerase (EC 5.1.3.1), encoded by WP_026380465.1.
- Alpha-D-Ribose 5-phosphate ⇌ D-Ribulose 5-phosphate in the cytosol. Ribose-5-phosphate isomerase (EC 5.3.1.6), encoded by WP_026380696.1.

Genes: WP_026381690.1, WP_026379460.1, WP_084175128.1, WP_026380469.1, WP_026381692.1, WP_026380975.1, WP_026380465.1, WP_026380696.1, WP_026381668.1, WP_026381400.1, WP_051630930.1

Subsystem: Pentose phosphate pathway